# Carbapenem biosynthesis - Pseudooceanicola spongiae
KEGG pathway pshq00332
Organism: Pseudooceanicola spongiae (Prokaryotes > Bacteria > Alphaproteobacteria > Pseudooceanicola)
Projected from a reference pathway through KEGG orthologs, so not all of it need apply to this organism.
Class: Metabolism > Biosynthesis of other secondary metabolites

Carbapenems are broad-spectrum beta-lactam antibiotics, which are often considered as the antibiotics of last resort. A naturally occurring carbapenem, thienamycin, was first discovered in Streptomyces cattleya. This diagram shows how a simple carbapenem, carbapenem-3-carboxylate, is synthesized from malonyl-CoA and pyrroline-5-carboxylate. For structurally complex carbapenems, such as thienamycin, olivanic acid, epi-thienamycin and carbapenems of the OA-6129 group, uncertainty remains about the mechanism and timing for the inversion of the C-5 carbapenam bridgehead, the desaturation of the C-2/C-3 bond and the attachment of the C-2 and C-6 side chains.

## Reactions
- L-Glutamate => L-Glutamyl 5-phosphate. ATP + L-Glutamate <=> ADP + L-Glutamyl 5-phosphate (R00239, EC 2.7.2.11). Catalysed by glutamate 5-kinase: F3W81_04745.
- L-Glutamyl 5-phosphate => L-Glutamate 5-semialdehyde. L-Glutamate 5-semialdehyde + Orthophosphate + NADP+ <=> L-Glutamyl 5-phosphate + NADPH + H+ (R03313, EC 1.2.1.41). Catalysed by glutamate-5-semialdehyde dehydrogenase: F3W81_04740.
